# Protein export - Bathycoccus prasinos
KEGG pathway bpg03060
Organism: Bathycoccus prasinos (Eukaryotes > Plants > Green algae > Mamiellophyceae)
Genes are placed on KEGG's reference pathway by orthology. The organism may not use every step.
Class: Genetic Information Processing > Folding, sorting and degradation

[Genes]
- Bathy03g01160: hypothetical protein [K03217]
- Bathy05g01440: hypothetical protein [K03217]
- Bathy09g02270: hypothetical protein [K03217]
- Bathy05g03710: preprotein translocase subunit SecA [K03070; EC 7.4.2.8]
- Bathy08g02550: preprotein translocase subunit SecA [K03070; EC 7.4.2.8]
- Bathy01g00760: signal recognition particle protein [K03106; EC 3.6.5.4]
- Bathy11g00370: hypothetical protein [K03106; EC 3.6.5.4]
- Bathy17g02090: signal recognition particle-docking protein FtsY [K03110]
- Bathy02g00850: protein transport protein SEC61 alpha subunit [K10956]
- Bathy01g03750: hypothetical protein [K09481]
- Bathy02g02710: hypothetical protein [K07342]
- Bathy07g00480: chaperone protein DnaJ [K09540]
- Bathy14g02570: Luminal binding heat shock protein 70 [K09490; EC 5.6.1.10]
- Bathy08g02430: signal recognition particle 14 kDa protein [K03104]
- Bathy04g03470: hypothetical protein [K03107]
- Bathy01g00320: Signal recognition particle 19 kDa protein [K03105]
- Bathy14g02910: hypothetical protein [K13431]
- Bathy13g02730: hypothetical protein [K12272]
- Bathy10g03130: hypothetical protein [K01551; EC 7.3.2.7, 7.3.-.-]
- Bathy05g05120: hypothetical protein [K22384]
- Bathy08g02670: hypothetical protein [K27164]
- Bathy06g02820: hypothetical protein [K27165]
- Bathy01g01670: twin arginine translocase protein
- Bathy06g04230: signal peptidase I [K03100; EC 3.4.21.89]
- Bathy04g01410: hypothetical protein [K12946; EC 3.4.-.-]
- Bathy04g02260: hypothetical protein [K12948; EC 3.4.-.-]
- Bathy14g03450: Signal peptidase complex catalytic subunit SEC11A [K13280; EC 3.4.21.89]
- Bathy11g01590: hypothetical protein [K09647; EC 3.4.21.-]
